G1/S transition

Organism: Camelina sativa
Source: Plant Reactome R-CST-9640887

Inferred computationally, by protein orthology, from the curated rice pathway; names of forms and residue numbers follow that pathway's proteins.

Parent pathway: Mitosis
Child pathways:
- Assembly of pre-replication complex (followed by: Activation of pre-replication complex)
- Activation of pre-replication complex

Steps in order:

Step 1. Activation of E2F:DP complex
Inputs: DP:E2F:RBR
Outputs: DP:E2F + Homologues of Phospho-RBR1
Location: nucleoplasm
Catalyst: Phospho-CDKA:CycD, cyclin-dependent protein serine/threonine kinase activity (EC 2.7.11.22)
Where:
  DP:E2F:RBR = complex of Homologues of DP transcription factor, Homologues of E2F1, Homologues of RBR1
  Homologues of DP transcription factor = any of Csa08g062190, Csa13g002370, LOC104768417
  Homologues of E2F1 = any of LOC104706510, LOC104736232, Csa05g018090, Csa20g035800, Csa04g049460, Csa06g038630
  Homologues of RBR1 = any of LOC104776460, Csa15g016170, Csa19g016530
  DP:E2F = complex of Homologues of DP transcription factor, Homologues of E2F1
  Homologues of Phospho-RBR1 = any of phospho-Csa01g013390 (LOC104776460), phospho-Csa15g016170, phospho-Csa19g016530
  phospho-Csa01g013390 (LOC104776460): with phosphorylated residue
  phospho-Csa15g016170: with phosphorylated residue
  phospho-Csa19g016530: with phosphorylated residue
  Phospho-CDKA:CycD = complex of CycD, Homologues of Phospho-CDKA-1
  CycD = any of Homologues of CycD2-1, Homologues of CycD3-2, Homologues of CycD4-1
  Homologues of CycD2-1 = any of Csa07g037040, CYCD1;1, LOC104750866
  Homologues of CycD3-2 = any of LOC104791238, LOC104762830, LOC104721389, CYCD3, Csa12g009530, LOC104744869, LOC104711543, LOC104727303, LOC104780833
  Homologues of CycD4-1 = any of LOC104735055, LOC104715905, LOC104743756, LOC104769247, LOC104708055, LOC104727194, LOC104751888, LOC104762715, LOC104702786
  Homologues of Phospho-CDKA-1 = any of phospho-Csa09g050920 (LOC104711373), phospho-Csa06g022560 (LOC104791094), phospho-Csa04g033970 (LOC104780694)
  phospho-Csa09g050920 (LOC104711373): with phosphorylated residue
  phospho-Csa06g022560 (LOC104791094): with phosphorylated residue
  phospho-Csa04g033970 (LOC104780694): with phosphorylated residue

Members (sub-pathways included) (122): CYCD1;1, CYCD3, Csa01g029830, Csa01g034610, Csa02g013140, Csa02g067970, Csa02g075590, Csa03g011700, Csa03g047210, Csa04g002070, Csa04g049460, Csa05g016260, Csa05g018090, Csa05g081230, Csa06g001050, Csa06g027010, Csa06g038630, Csa07g011210, Csa07g037040, Csa07g049950, Csa08g015270, Csa08g047060, Csa08g062190, Csa09g001100, Csa09g088650, Csa10g012660, Csa10g026600, Csa11g013610, Csa11g065720, Csa11g069970, Csa11g094840, Csa11g103840, Csa12g009530, Csa12g017330, Csa12g028220, Csa12g028230, Csa13g002370, Csa13g025470, Csa13g051090, Csa13g055220, Csa15g016170, Csa15g072250, Csa16g009940, Csa16g027110, Csa16g041490, Csa16g046130, Csa17g010650, Csa17g071180, Csa18g003750, Csa18g008780, Csa19g016530, Csa19g041110, Csa19g053690, Csa20g034530, Csa20g035800, Csa20g079420, LOC104700527, LOC104701369, LOC104702646, LOC104702786, LOC104702969, LOC104705961, LOC104706510, LOC104707896, LOC104708055, LOC104708297, LOC104710172, LOC104711373, LOC104711543, LOC104711813, LOC104713400, LOC104713545, LOC104713651, LOC104715905, LOC104721389, LOC104721869, LOC104723203, LOC104727194, LOC104727303, LOC104734822, LOC104735055, LOC104735702, LOC104736232, LOC104739294, LOC104741159, LOC104742190, LOC104743756, LOC104744379, LOC104744869, LOC104747059, LOC104747252, LOC104749913, LOC104750561, LOC104750866, LOC104751888, LOC104756846, LOC104762210, LOC104762715, LOC104762830, LOC104762855, LOC104763916, LOC104765284, LOC104766424, LOC104766943, LOC104768417, LOC104769247, LOC104769951, LOC104771642, LOC104773941, LOC104776460, LOC104780566, LOC104780694, LOC104780833, LOC104781113, LOC104782183, LOC104786700, LOC104787735, LOC104787776, LOC104789934, LOC104791094, LOC104791238, LOC104792542